Organism: Polaromonas naphthalenivorans CJ2. Proteins placed by automatic annotation (unreviewed entries).

Other members. Genes: Pnap_1407 (A1VM43)

Pathway: nitrate reduction (assimilation) (nitrogen metabolism) in Polaromonas naphthalenivorans CJ2.
